# Biotin metabolism - Pediculus humanus corporis (human body louse)
KEGG pathway phu00780
Organism: Pediculus humanus corporis (human body louse) (Eukaryotes > Animals > Insects > other Insecta)
The steps and any description are KEGG's general ones. This genome's genes are matched to them by orthology.
Class: Metabolism > Metabolism of cofactors and vitamins

Biotin (vitamin H or vitamin B7) is the essential cofactor of biotin-dependent carboxylases, such as pyruvate carboxylase and acetyl-CoA carboxylase. Mammals cannot synthesize biotin, while in bacteria, fungi, and plants it is synthesized from pimelate thioester through different pathways. In E. coli and many organisms, pimelate thioester is derived from malonyl-ACP. The pathway starts with the methylation to malonyl-ACP methyl ester, followed by the fatty acid chain elongation cycle to form pimeloyl-ACP methyl ester, which is then demethylated to form pimeloyl-ACP. Pimeloyl-ACP is converted to biotin through the final four steps in the biotin bicyclic ring assembly, which are conserved among biotin-producing organisms. In B. subtilis, biotin is derived from pimeloyl-ACP formed by oxidative cleavage of long-chain acyl-ACPs. Some bacteria synthesize biotin from pimeloyl-CoA derived from pimelate. Biotin is covalently attached to biotin-dependent carboxylase by biotin protein ligase, also known as holocarboxylase synthase in mammals, to form an active holocarboxylase. After degradation of the biotinylated carboxylase into biocytin, it is further degraded by biotinidase to release free biotin, which is recycled in holocarboxylase synthesis. Biotin is catabolized by beta-oxidation of the valeric acid side chain or oxidation of sulfur in the heterocyclic ring.

Reactions
Malonyl-[acp] methyl ester => 3-Ketoglutaryl-[acp] methyl ester. Malonyl-[acp] methyl ester + Malonyl-[acyl-carrier protein] <=> 3-Ketoglutaryl-[acp] methyl ester + CO2 + Acyl-carrier protein (R10115, EC 2.3.1.179). Catalysed by 3-oxoacyl-[acyl-carrier-protein] synthase II: Phum_PHUM291700.
Glutaryl-[acp] methyl ester => 3-Ketopimeloyl-[acp] methyl ester. Glutaryl-[acp] methyl ester + Malonyl-[acyl-carrier protein] <=> 3-Ketopimeloyl-[acp] methyl ester + CO2 + Acyl-carrier protein (R10119, EC 2.3.1.179). Catalysed by 3-oxoacyl-[acyl-carrier-protein] synthase II: Phum_PHUM291700.
Biotin => Biotinyl-5'-AMP. ATP + Biotin <=> Diphosphate + Biotinyl-5'-AMP (R01074, EC 6.3.4.10, 6.3.4.11, 6.3.4.15, 6.3.4.9). Catalysed by biotin---protein ligase: Phum_PHUM492490.
Biotinyl-5'-AMP => Holo-[carboxylase]. Biotinyl-5'-AMP + Apo-[carboxylase] <=> AMP + Holo-[carboxylase] (R05145, EC 6.3.4.10, 6.3.4.11, 6.3.4.15, 6.3.4.9). Catalysed by biotin---protein ligase: Phum_PHUM492490.

Compounds on the reference map, across all species
L-Lysine; Urea; Biotin; 7,8-Diaminononanoate; Pimeloyl-CoA; 8-Amino-7-oxononanoate; Malonyl-[acyl-carrier protein]; Biotinyl-CoA; Dethiobiotin; Pimelate; Biocytin; Biotinyl-5'-AMP; Holo-[carboxylase]; Malonyl-[acp] methyl ester; Pimeloyl-[acyl-carrier protein]; Pimeloyl-[acyl-carrier protein] methyl ester; 3-Ketoglutaryl-[acp] methyl ester; 3-Hydroxyglutaryl-[acp] methyl ester; Enoylglutaryl-[acp] methyl ester; Glutaryl-[acp] methyl ester; 3-Ketopimeloyl-[acp] methyl ester; 3-Hydroxypimeloyl-[acp] methyl ester; Enoylpimeloyl-[acp] methyl ester; Bisnorbiotin; Tetranorbiotin; Biotin sulfoxide; Biotin sulfone; Long-chain acyl-[acyl-carrier protein]; 8-Amino-7-(carboxyamino)nonanoate

Related pathways
Fatty acid biosynthesis; Lysine degradation
